A KEGG organism pathway
Organism: Garra rufa (doctor fish) (Eukaryotes > Animals > Fishes > Cypriniformes) (part 5 of 15)
Derived from the reference map by orthology, which does not show that the pathway is active here.

Genes:
* 141305716: 5S ribosomal RNA [K01981]
* 141305717: 5S ribosomal RNA [K01981]
* 141305718: 5S ribosomal RNA [K01981]
* 141305719: 5S ribosomal RNA [K01981]
* 141305720: 5S ribosomal RNA [K01981]
* 141305721: 5S ribosomal RNA [K01981]
* 141305722: 5S ribosomal RNA [K01981]
* 141305723: 5S ribosomal RNA [K01981]
* 141305724: 5S ribosomal RNA [K01981]
* 141305725: 5S ribosomal RNA [K01981]
* 141305726: 5S ribosomal RNA [K01981]
* 141305727: 5S ribosomal RNA [K01981]
* 141305728: 5S ribosomal RNA [K01981]
* 141305729: 5S ribosomal RNA [K01981]
* 141305730: 5S ribosomal RNA [K01981]
* 141305731: 5S ribosomal RNA [K01981]
* 141305732: 5S ribosomal RNA [K01981]
* 141305733: 5S ribosomal RNA [K01981]
* 141305734: 5S ribosomal RNA [K01981]
* 141305735: 5S ribosomal RNA [K01981]
* 141305736: 5S ribosomal RNA [K01981]
* 141305737: 5S ribosomal RNA [K01981]
* 141305738: 5S ribosomal RNA [K01981]
* 141305739: 5S ribosomal RNA [K01981]
* 141305740: 5S ribosomal RNA [K01981]
* 141305741: 5S ribosomal RNA [K01981]
* 141305742: 5S ribosomal RNA [K01981]
* 141305743: 5S ribosomal RNA [K01981]
* 141305744: 5S ribosomal RNA [K01981]
* 141305745: 5S ribosomal RNA [K01981]
* 141305746: 5S ribosomal RNA [K01981]
* 141305747: 5S ribosomal RNA [K01981]
* 141305748: 5S ribosomal RNA [K01981]
* 141305749: 5S ribosomal RNA [K01981]
* 141305750: 5S ribosomal RNA [K01981]
* 141305751: 5S ribosomal RNA [K01981]
* 141305752: 5S ribosomal RNA [K01981]
* 141305753: 5S ribosomal RNA [K01981]
* 141305754: 5S ribosomal RNA [K01981]
* 141305755: 5S ribosomal RNA [K01981]
* 141305756: 5S ribosomal RNA [K01981]
* 141305757: 5S ribosomal RNA [K01981]
* 141305758: 5S ribosomal RNA [K01981]
* 141305759: 5S ribosomal RNA [K01981]
* 141305760: 5S ribosomal RNA [K01981]
* 141305761: 5S ribosomal RNA [K01981]
* 141305762: 5S ribosomal RNA [K01981]
* 141305763: 5S ribosomal RNA [K01981]
* 141305764: 5S ribosomal RNA [K01981]
* 141305765: 5S ribosomal RNA [K01981]
* 141305766: 5S ribosomal RNA [K01981]
* 141305767: 5S ribosomal RNA [K01981]
* 141305768: 5S ribosomal RNA [K01981]
* 141305769: 5S ribosomal RNA [K01981]
* 141305770: 5S ribosomal RNA [K01981]
* 141305771: 5S ribosomal RNA [K01981]
* 141305772: 5S ribosomal RNA [K01981]
* 141305773: 5S ribosomal RNA [K01981]
* 141305774: 5S ribosomal RNA [K01981]
* 141305775: 5S ribosomal RNA [K01981]
* 141305776: 5S ribosomal RNA [K01981]
* 141305777: 5S ribosomal RNA [K01981]
* 141305778: 5S ribosomal RNA [K01981]
* 141305779: 5S ribosomal RNA [K01981]
* 141305780: 5S ribosomal RNA [K01981]
* 141305781: 5S ribosomal RNA [K01981]
* 141305782: 5S ribosomal RNA [K01981]
* 141305783: 5S ribosomal RNA [K01981]
* 141305784: 5S ribosomal RNA [K01981]
* 141305785: 5S ribosomal RNA [K01981]
* 141305786: 5S ribosomal RNA [K01981]
* 141305787: 5S ribosomal RNA [K01981]
* 141305788: 5S ribosomal RNA [K01981]
* 141305789: 5S ribosomal RNA [K01981]
* 141305790: 5S ribosomal RNA [K01981]
* 141305791: 5S ribosomal RNA [K01981]
* 141305792: 5S ribosomal RNA [K01981]
* 141305793: 5S ribosomal RNA [K01981]
* 141305794: 5S ribosomal RNA [K01981]
* 141305795: 5S ribosomal RNA [K01981]
* 141305796: 5S ribosomal RNA [K01981]
* 141305797: 5S ribosomal RNA [K01981]
* 141305798: 5S ribosomal RNA [K01981]
* 141305799: 5S ribosomal RNA [K01981]
* 141305800: 5S ribosomal RNA [K01981]
* 141305802: 5S ribosomal RNA [K01981]
* 141305803: 5S ribosomal RNA [K01981]
* 141305804: 5S ribosomal RNA [K01981]
* 141305805: 5S ribosomal RNA [K01981]
* 141305806: 5S ribosomal RNA [K01981]
* 141305807: 5S ribosomal RNA [K01981]
* 141305808: 5S ribosomal RNA [K01981]
* 141305809: 5S ribosomal RNA [K01981]
* 141305810: 5S ribosomal RNA [K01981]
* 141305811: 5S ribosomal RNA [K01981]
* 141305812: 5S ribosomal RNA [K01981]
* 141305813: 5S ribosomal RNA [K01981]
* 141305814: 5S ribosomal RNA [K01981]
* 141305815: 5S ribosomal RNA [K01981]
* 141305816: 5S ribosomal RNA [K01981]
* 141305817: 5S ribosomal RNA [K01981]
* 141305818: 5S ribosomal RNA [K01981]
* 141305819: 5S ribosomal RNA [K01981]
* 141305820: 5S ribosomal RNA [K01981]
* 141305821: 5S ribosomal RNA [K01981]
* 141305822: 5S ribosomal RNA [K01981]
* 141305823: 5S ribosomal RNA [K01981]
* 141305824: 5S ribosomal RNA [K01981]
* 141305825: 5S ribosomal RNA [K01981]
* 141305826: 5S ribosomal RNA [K01981]
* 141305827: 5S ribosomal RNA [K01981]
* 141305828: 5S ribosomal RNA [K01981]
* 141305829: 5S ribosomal RNA [K01981]
* 141305830: 5S ribosomal RNA [K01981]
* 141305831: 5S ribosomal RNA [K01981]
* 141305832: 5S ribosomal RNA [K01981]
* 141305833: 5S ribosomal RNA [K01981]
* 141305834: 5S ribosomal RNA [K01981]
* 141305835: 5S ribosomal RNA [K01981]
* 141305836: 5S ribosomal RNA [K01981]
* 141305837: 5S ribosomal RNA [K01981]
* 141305838: 5S ribosomal RNA [K01981]
* 141305839: 5S ribosomal RNA [K01981]
* 141305840: 5S ribosomal RNA [K01981]
* 141305841: 5S ribosomal RNA [K01981]
* 141305842: 5S ribosomal RNA [K01981]
* 141305843: 5S ribosomal RNA [K01981]
* 141305844: 5S ribosomal RNA [K01981]
* 141305845: 5S ribosomal RNA [K01981]
* 141305846: 5S ribosomal RNA [K01981]
* 141305847: 5S ribosomal RNA [K01981]
* 141305848: 5S ribosomal RNA [K01981]
* 141305849: 5S ribosomal RNA [K01981]
* 141305850: 5S ribosomal RNA [K01981]
* 141305851: 5S ribosomal RNA [K01981]
* 141305852: 5S ribosomal RNA [K01981]
* 141305853: 5S ribosomal RNA [K01981]
* 141305854: 5S ribosomal RNA [K01981]
* 141305855: 5S ribosomal RNA [K01981]
* 141305856: 5S ribosomal RNA [K01981]
* 141305857: 5S ribosomal RNA [K01981]
* 141305858: 5S ribosomal RNA [K01981]
* 141305859: 5S ribosomal RNA [K01981]
* 141305860: 5S ribosomal RNA [K01981]
* 141305861: 5S ribosomal RNA [K01981]
* 141305862: 5S ribosomal RNA [K01981]
* 141305863: 5S ribosomal RNA [K01981]
* 141305864: 5S ribosomal RNA [K01981]
* 141305865: 5S ribosomal RNA [K01981]
* 141305866: 5S ribosomal RNA [K01981]
* 141305867: 5S ribosomal RNA [K01981]
* 141305868: 5S ribosomal RNA [K01981]
* 141305869: 5S ribosomal RNA [K01981]
* 141305870: 5S ribosomal RNA [K01981]
* 141305871: 5S ribosomal RNA [K01981]
* 141305872: 5S ribosomal RNA [K01981]
* 141305873: 5S ribosomal RNA [K01981]
* 141305874: 5S ribosomal RNA [K01981]
* 141305875: 5S ribosomal RNA [K01981]
* 141305876: 5S ribosomal RNA [K01981]
* 141305877: 5S ribosomal RNA [K01981]
* 141305878: 5S ribosomal RNA [K01981]
* 141305879: 5S ribosomal RNA [K01981]
* 141305880: 5S ribosomal RNA [K01981]
* 141305881: 5S ribosomal RNA [K01981]
* 141305882: 5S ribosomal RNA [K01981]
* 141305883: 5S ribosomal RNA [K01981]
* 141305884: 5S ribosomal RNA [K01981]
* 141305885: 5S ribosomal RNA [K01981]
* 141305886: 5S ribosomal RNA [K01981]
* 141305887: 5S ribosomal RNA [K01981]
* 141305888: 5S ribosomal RNA [K01981]
* 141305889: 5S ribosomal RNA [K01981]
* 141305890: 5S ribosomal RNA [K01981]
* 141305891: 5S ribosomal RNA [K01981]
* 141305892: 5S ribosomal RNA [K01981]
* 141305893: 5S ribosomal RNA [K01981]
* 141305894: 5S ribosomal RNA [K01981]
* 141305895: 5S ribosomal RNA [K01981]
* 141305896: 5S ribosomal RNA [K01981]
* 141305897: 5S ribosomal RNA [K01981]
* 141305898: 5S ribosomal RNA [K01981]
* 141305899: 5S ribosomal RNA [K01981]
* 141305900: 5S ribosomal RNA [K01981]
* 141305901: 5S ribosomal RNA [K01981]
* 141305902: 5S ribosomal RNA [K01981]
* 141305903: 5S ribosomal RNA [K01981]
* 141305904: 5S ribosomal RNA [K01981]
* 141305905: 5S ribosomal RNA [K01981]
* 141305906: 5S ribosomal RNA [K01981]
* 141305907: 5S ribosomal RNA [K01981]
* 141305908: 5S ribosomal RNA [K01981]
* 141305909: 5S ribosomal RNA [K01981]
* 141305910: 5S ribosomal RNA [K01981]
* 141305911: 5S ribosomal RNA [K01981]
* 141305912: 5S ribosomal RNA [K01981]
* 141305913: 5S ribosomal RNA [K01981]
* 141305914: 5S ribosomal RNA [K01981]
* 141305915: 5S ribosomal RNA [K01981]
* 141305916: 5S ribosomal RNA [K01981]
* 141305917: 5S ribosomal RNA [K01981]
* 141305918: 5S ribosomal RNA [K01981]
* 141305919: 5S ribosomal RNA [K01981]
* 141305920: 5S ribosomal RNA [K01981]
* 141305921: 5S ribosomal RNA [K01981]
* 141305922: 5S ribosomal RNA [K01981]
* 141305923: 5S ribosomal RNA [K01981]
* 141305924: 5S ribosomal RNA [K01981]
* 141305925: 5S ribosomal RNA [K01981]
* 141305926: 5S ribosomal RNA [K01981]
* 141305927: 5S ribosomal RNA [K01981]
* 141305928: 5S ribosomal RNA [K01981]
* 141305929: 5S ribosomal RNA [K01981]
* 141305930: 5S ribosomal RNA [K01981]
* 141305931: 5S ribosomal RNA [K01981]
* 141305932: 5S ribosomal RNA [K01981]
* 141305933: 5S ribosomal RNA [K01981]
* 141305934: 5S ribosomal RNA [K01981]
* 141305935: 5S ribosomal RNA [K01981]
* 141305936: 5S ribosomal RNA [K01981]
* 141305937: 5S ribosomal RNA [K01981]
* 141305938: 5S ribosomal RNA [K01981]
* 141305939: 5S ribosomal RNA [K01981]
* 141305940: 5S ribosomal RNA [K01981]
* 141305941: 5S ribosomal RNA [K01981]
* 141305942: 5S ribosomal RNA [K01981]
* 141305943: 5S ribosomal RNA [K01981]
* 141305944: 5S ribosomal RNA [K01981]
* 141305945: 5S ribosomal RNA [K01981]
* 141305946: 5S ribosomal RNA [K01981]
* 141305947: 5S ribosomal RNA [K01981]
* 141305948: 5S ribosomal RNA [K01981]
* 141305949: 5S ribosomal RNA [K01981]
* 141305950: 5S ribosomal RNA [K01981]
* 141305951: 5S ribosomal RNA [K01981]
* 141305952: 5S ribosomal RNA [K01981]
* 141305953: 5S ribosomal RNA [K01981]
* 141305954: 5S ribosomal RNA [K01981]
* 141305955: 5S ribosomal RNA [K01981]
* 141305956: 5S ribosomal RNA [K01981]
* 141305957: 5S ribosomal RNA [K01981]
* 141305958: 5S ribosomal RNA [K01981]
* 141305959: 5S ribosomal RNA [K01981]
* 141305960: 5S ribosomal RNA [K01981]
* 141305961: 5S ribosomal RNA [K01981]
* 141305962: 5S ribosomal RNA [K01981]
* 141305963: 5S ribosomal RNA [K01981]
* 141305964: 5S ribosomal RNA [K01981]
* 141305965: 5S ribosomal RNA [K01981]
* 141305966: 5S ribosomal RNA [K01981]
* 141305969: 5S ribosomal RNA [K01981]
* 141305970: 5S ribosomal RNA [K01981]
* 141305971: 5S ribosomal RNA [K01981]
* 141305972: 5S ribosomal RNA [K01981]
* 141305973: 5S ribosomal RNA [K01981]
* 141305974: 5S ribosomal RNA [K01981]
* 141305975: 5S ribosomal RNA [K01981]
* 141305976: 5S ribosomal RNA [K01981]
* 141305977: 5S ribosomal RNA [K01981]
* 141305978: 5S ribosomal RNA [K01981]
* 141305979: 5S ribosomal RNA [K01981]
* 141305980: 5S ribosomal RNA [K01981]
* 141305981: 5S ribosomal RNA [K01981]
* 141305982: 5S ribosomal RNA [K01981]
* 141305983: 5S ribosomal RNA [K01981]
* 141305984: 5S ribosomal RNA [K01981]
* 141305985: 5S ribosomal RNA [K01981]
* 141305986: 5S ribosomal RNA [K01981]
* 141305987: 5S ribosomal RNA [K01981]
* 141305988: 5S ribosomal RNA [K01981]
* 141305989: 5S ribosomal RNA [K01981]
* 141305990: 5S ribosomal RNA [K01981]
* 141305991: 5S ribosomal RNA [K01981]
* 141305992: 5S ribosomal RNA [K01981]
* 141305993: 5S ribosomal RNA [K01981]
* 141305994: 5S ribosomal RNA [K01981]
* 141305995: 5S ribosomal RNA [K01981]
* 141305996: 5S ribosomal RNA [K01981]
* 141305997: 5S ribosomal RNA [K01981]
* 141305998: 5S ribosomal RNA [K01981]
* 141305999: 5S ribosomal RNA [K01981]
* 141306000: 5S ribosomal RNA [K01981]
* 141306001: 5S ribosomal RNA [K01981]
* 141306002: 5S ribosomal RNA [K01981]
* 141306003: 5S ribosomal RNA [K01981]
* 141306004: 5S ribosomal RNA [K01981]
* 141306005: 5S ribosomal RNA [K01981]
* 141306006: 5S ribosomal RNA [K01981]
* 141306007: 5S ribosomal RNA [K01981]
* 141306008: 5S ribosomal RNA [K01981]
* 141306009: 5S ribosomal RNA [K01981]
* 141306010: 5S ribosomal RNA [K01981]
* 141306011: 5S ribosomal RNA [K01981]
* 141306012: 5S ribosomal RNA [K01981]
* 141306013: 5S ribosomal RNA [K01981]
* 141306014: 5S ribosomal RNA [K01981]
* 141306015: 5S ribosomal RNA [K01981]
* 141306016: 5S ribosomal RNA [K01981]
* 141306017: 5S ribosomal RNA [K01981]
* 141306018: 5S ribosomal RNA [K01981]
* 141306019: 5S ribosomal RNA [K01981]
* 141306020: 5S ribosomal RNA [K01981]
* 141306021: 5S ribosomal RNA [K01981]
* 141306022: 5S ribosomal RNA [K01981]
* 141306023: 5S ribosomal RNA [K01981]
* 141306024: 5S ribosomal RNA [K01981]
* 141306025: 5S ribosomal RNA [K01981]
* 141306026: 5S ribosomal RNA [K01981]
* 141306027: 5S ribosomal RNA [K01981]
* 141306028: 5S ribosomal RNA [K01981]
* 141306029: 5S ribosomal RNA [K01981]
* 141306030: 5S ribosomal RNA [K01981]
* 141306031: 5S ribosomal RNA [K01981]
* 141306032: 5S ribosomal RNA [K01981]
* 141306033: 5S ribosomal RNA [K01981]
* 141306034: 5S ribosomal RNA [K01981]
* 141306035: 5S ribosomal RNA [K01981]
* 141306036: 5S ribosomal RNA [K01981]
* 141306037: 5S ribosomal RNA [K01981]
* 141306038: 5S ribosomal RNA [K01981]
* 141306039: 5S ribosomal RNA [K01981]
* 141306040: 5S ribosomal RNA [K01981]
* 141306041: 5S ribosomal RNA [K01981]
* 141306042: 5S ribosomal RNA [K01981]
* 141306043: 5S ribosomal RNA [K01981]
* 141306044: 5S ribosomal RNA [K01981]
* 141306045: 5S ribosomal RNA [K01981]
* 141306046: 5S ribosomal RNA [K01981]
* 141306047: 5S ribosomal RNA [K01981]
* 141306048: 5S ribosomal RNA [K01981]
* 141306049: 5S ribosomal RNA [K01981]
* 141306050: 5S ribosomal RNA [K01981]
* 141306051: 5S ribosomal RNA [K01981]
* 141306052: 5S ribosomal RNA [K01981]
* 141306053: 5S ribosomal RNA [K01981]
* 141306054: 5S ribosomal RNA [K01981]
* 141306055: 5S ribosomal RNA [K01981]
* 141306056: 5S ribosomal RNA [K01981]
* 141306057: 5S ribosomal RNA [K01981]
* 141306058: 5S ribosomal RNA [K01981]
* 141306059: 5S ribosomal RNA [K01981]
* 141306060: 5S ribosomal RNA [K01981]
* 141306061: 5S ribosomal RNA [K01981]
* 141306062: 5S ribosomal RNA [K01981]
* 141306063: 5S ribosomal RNA [K01981]
* 141306064: 5S ribosomal RNA [K01981]
* 141306065: 5S ribosomal RNA [K01981]
* 141306066: 5S ribosomal RNA [K01981]
* 141306067: 5S ribosomal RNA [K01981]
* 141306068: 5S ribosomal RNA [K01981]
* 141306069: 5S ribosomal RNA [K01981]
* 141306070: 5S ribosomal RNA [K01981]
* 141306071: 5S ribosomal RNA [K01981]
* 141306072: 5S ribosomal RNA [K01981]
* 141306073: 5S ribosomal RNA [K01981]
* 141306074: 5S ribosomal RNA [K01981]
* 141306075: 5S ribosomal RNA [K01981]
* 141306076: 5S ribosomal RNA [K01981]
* 141306077: 5S ribosomal RNA [K01981]
* 141306078: 5S ribosomal RNA [K01981]
* 141306079: 5S ribosomal RNA [K01981]
* 141306080: 5S ribosomal RNA [K01981]
* 141306081: 5S ribosomal RNA [K01981]
* 141306082: 5S ribosomal RNA [K01981]
* 141306083: 5S ribosomal RNA [K01981]
* 141306084: 5S ribosomal RNA [K01981]
* 141306085: 5S ribosomal RNA [K01981]
* 141306086: 5S ribosomal RNA [K01981]
* 141306087: 5S ribosomal RNA [K01981]
* 141306088: 5S ribosomal RNA [K01981]
* 141306089: 5S ribosomal RNA [K01981]
* 141306090: 5S ribosomal RNA [K01981]
* 141306091: 5S ribosomal RNA [K01981]
* 141306092: 5S ribosomal RNA [K01981]
* 141306093: 5S ribosomal RNA [K01981]
* 141306094: 5S ribosomal RNA [K01981]
* 141306095: 5S ribosomal RNA [K01981]
* 141306096: 5S ribosomal RNA [K01981]
* 141306097: 5S ribosomal RNA [K01981]
* 141306098: 5S ribosomal RNA [K01981]
* 141306099: 5S ribosomal RNA [K01981]
* 141306100: 5S ribosomal RNA [K01981]
* 141306101: 5S ribosomal RNA [K01981]
* 141306102: 5S ribosomal RNA [K01981]
* 141306103: 5S ribosomal RNA [K01981]
* 141306104: 5S ribosomal RNA [K01981]
* 141306105: 5S ribosomal RNA [K01981]
* 141306106: 5S ribosomal RNA [K01981]
* 141306107: 5S ribosomal RNA [K01981]
* 141306108: 5S ribosomal RNA [K01981]
* 141306109: 5S ribosomal RNA [K01981]
* 141306110: 5S ribosomal RNA [K01981]
* 141306111: 5S ribosomal RNA [K01981]
* 141306112: 5S ribosomal RNA [K01981]
* 141306113: 5S ribosomal RNA [K01981]
* 141306114: 5S ribosomal RNA [K01981]
* 141306115: 5S ribosomal RNA [K01981]
* 141306116: 5S ribosomal RNA [K01981]
* 141306117: 5S ribosomal RNA [K01981]
* 141306118: 5S ribosomal RNA [K01981]
* 141306119: 5S ribosomal RNA [K01981]
* 141306120: 5S ribosomal RNA [K01981]
* 141306121: 5S ribosomal RNA [K01981]
* 141306122: 5S ribosomal RNA [K01981]
* 141306123: 5S ribosomal RNA [K01981]
* 141306124: 5S ribosomal RNA [K01981]
* 141306125: 5S ribosomal RNA [K01981]
* 141306126: 5S ribosomal RNA [K01981]
* 141306127: 5S ribosomal RNA [K01981]
* 141306128: 5S ribosomal RNA [K01981]
* 141306129: 5S ribosomal RNA [K01981]
* 141306130: 5S ribosomal RNA [K01981]
* 141306131: 5S ribosomal RNA [K01981]
* 141306132: 5S ribosomal RNA [K01981]
* 141306133: 5S ribosomal RNA [K01981]
* 141306135: 5S ribosomal RNA [K01981]
* 141306136: 5S ribosomal RNA [K01981]
* 141306137: 5S ribosomal RNA [K01981]
* 141306138: 5S ribosomal RNA [K01981]
* 141306139: 5S ribosomal RNA [K01981]
* 141306140: 5S ribosomal RNA [K01981]
* 141306141: 5S ribosomal RNA [K01981]
* 141306142: 5S ribosomal RNA [K01981]
* 141306143: 5S ribosomal RNA [K01981]
* 141306144: 5S ribosomal RNA [K01981]
* 141306145: 5S ribosomal RNA [K01981]
* 141306146: 5S ribosomal RNA [K01981]
* 141306147: 5S ribosomal RNA [K01981]
* 141306148: 5S ribosomal RNA [K01981]
* 141306149: 5S ribosomal RNA [K01981]
* 141306150: 5S ribosomal RNA [K01981]
* 141306151: 5S ribosomal RNA [K01981]
* 141306152: 5S ribosomal RNA [K01981]
* 141306153: 5S ribosomal RNA [K01981]
* 141306154: 5S ribosomal RNA [K01981]
* 141306155: 5S ribosomal RNA [K01981]
* 141306156: 5S ribosomal RNA [K01981]
* 141306157: 5S ribosomal RNA [K01981]
* 141306158: 5S ribosomal RNA [K01981]
* 141306159: 5S ribosomal RNA [K01981]
* 141306160: 5S ribosomal RNA [K01981]
* 141306161: 5S ribosomal RNA [K01981]
* 141306162: 5S ribosomal RNA [K01981]
* 141306163: 5S ribosomal RNA [K01981]
* 141306164: 5S ribosomal RNA [K01981]
* 141306165: 5S ribosomal RNA [K01981]
* 141306166: 5S ribosomal RNA [K01981]
* 141306167: 5S ribosomal RNA [K01981]
* 141306168: 5S ribosomal RNA [K01981]
* 141306169: 5S ribosomal RNA [K01981]
* 141306170: 5S ribosomal RNA [K01981]
* 141306171: 5S ribosomal RNA [K01981]
* 141306172: 5S ribosomal RNA [K01981]
* 141306173: 5S ribosomal RNA [K01981]
* 141306174: 5S ribosomal RNA [K01981]
* 141306175: 5S ribosomal RNA [K01981]
* 141306176: 5S ribosomal RNA [K01981]
* 141306177: 5S ribosomal RNA [K01981]
* 141306178: 5S ribosomal RNA [K01981]
* 141306179: 5S ribosomal RNA [K01981]
* 141306180: 5S ribosomal RNA [K01981]
* 141306181: 5S ribosomal RNA [K01981]
* 141306182: 5S ribosomal RNA [K01981]
* 141306183: 5S ribosomal RNA [K01981]
* 141306184: 5S ribosomal RNA [K01981]
* 141306185: 5S ribosomal RNA [K01981]
* 141306186: 5S ribosomal RNA [K01981]
* 141306187: 5S ribosomal RNA [K01981]
* 141306188: 5S ribosomal RNA [K01981]
* 141306189: 5S ribosomal RNA [K01981]
* 141306190: 5S ribosomal RNA [K01981]
* 141306191: 5S ribosomal RNA [K01981]
* 141306192: 5S ribosomal RNA [K01981]
* 141306193: 5S ribosomal RNA [K01981]
* 141306194: 5S ribosomal RNA [K01981]
* 141306195: 5S ribosomal RNA [K01981]
* 141306196: 5S ribosomal RNA [K01981]
* 141306197: 5S ribosomal RNA [K01981]
* 141306198: 5S ribosomal RNA [K01981]
* 141306199: 5S ribosomal RNA [K01981]
* 141306200: 5S ribosomal RNA [K01981]
* 141306201: 5S ribosomal RNA [K01981]
* 141306202: 5S ribosomal RNA [K01981]
* 141306203: 5S ribosomal RNA [K01981]
* 141306204: 5S ribosomal RNA [K01981]
* 141306205: 5S ribosomal RNA [K01981]
* 141306206: 5S ribosomal RNA [K01981]
* 141306207: 5S ribosomal RNA [K01981]
* 141306208: 5S ribosomal RNA [K01981]
* 141306209: 5S ribosomal RNA [K01981]
* 141306210: 5S ribosomal RNA [K01981]
* 141306211: 5S ribosomal RNA [K01981]
* 141306212: 5S ribosomal RNA [K01981]
* 141306213: 5S ribosomal RNA [K01981]
* 141306214: 5S ribosomal RNA [K01981]
* 141306215: 5S ribosomal RNA [K01981]
* 141306216: 5S ribosomal RNA [K01981]
* 141306217: 5S ribosomal RNA [K01981]
* 141306218: 5S ribosomal RNA [K01981]
* 141306219: 5S ribosomal RNA [K01981]
* 141306220: 5S ribosomal RNA [K01981]
* 141306221: 5S ribosomal RNA [K01981]
* 141306222: 5S ribosomal RNA [K01981]
* 141306223: 5S ribosomal RNA [K01981]
* 141306224: 5S ribosomal RNA [K01981]
* 141306225: 5S ribosomal RNA [K01981]
* 141306226: 5S ribosomal RNA [K01981]
* 141306227: 5S ribosomal RNA [K01981]
* 141306228: 5S ribosomal RNA [K01981]
* 141306229: 5S ribosomal RNA [K01981]
* 141306230: 5S ribosomal RNA [K01981]
* 141306231: 5S ribosomal RNA [K01981]
* 141306232: 5S ribosomal RNA [K01981]
* 141306233: 5S ribosomal RNA [K01981]
* 141306234: 5S ribosomal RNA [K01981]
* 141306235: 5S ribosomal RNA [K01981]
* 141306236: 5S ribosomal RNA [K01981]
* 141306237: 5S ribosomal RNA [K01981]
* 141306238: 5S ribosomal RNA [K01981]
* 141306239: 5S ribosomal RNA [K01981]
* 141306240: 5S ribosomal RNA [K01981]
* 141306241: 5S ribosomal RNA [K01981]
* 141306242: 5S ribosomal RNA [K01981]
* 141306243: 5S ribosomal RNA [K01981]
* 141306244: 5S ribosomal RNA [K01981]
* 141306245: 5S ribosomal RNA [K01981]
* 141306246: 5S ribosomal RNA [K01981]
* 141306247: 5S ribosomal RNA [K01981]
* 141306248: 5S ribosomal RNA [K01981]
* 141306249: 5S ribosomal RNA [K01981]
* 141306250: 5S ribosomal RNA [K01981]
* 141306251: 5S ribosomal RNA [K01981]
* 141306252: 5S ribosomal RNA [K01981]
* 141306253: 5S ribosomal RNA [K01981]
* 141306254: 5S ribosomal RNA [K01981]
* 141306255: 5S ribosomal RNA [K01981]
* 141306256: 5S ribosomal RNA [K01981]
* 141306257: 5S ribosomal RNA [K01981]
* 141306258: 5S ribosomal RNA [K01981]
* 141306259: 5S ribosomal RNA [K01981]
* 141306260: 5S ribosomal RNA [K01981]
* 141306261: 5S ribosomal RNA [K01981]
* 141306262: 5S ribosomal RNA [K01981]
* 141306263: 5S ribosomal RNA [K01981]
* 141306264: 5S ribosomal RNA [K01981]
* 141306265: 5S ribosomal RNA [K01981]
* 141306266: 5S ribosomal RNA [K01981]
* 141306267: 5S ribosomal RNA [K01981]
* 141306268: 5S ribosomal RNA [K01981]
* 141306269: 5S ribosomal RNA [K01981]
* 141306270: 5S ribosomal RNA [K01981]
* 141306271: 5S ribosomal RNA [K01981]
* 141306272: 5S ribosomal RNA [K01981]
* 141306273: 5S ribosomal RNA [K01981]
* 141306274: 5S ribosomal RNA [K01981]
* 141306275: 5S ribosomal RNA [K01981]
* 141306276: 5S ribosomal RNA [K01981]
* 141306277: 5S ribosomal RNA [K01981]
* 141306278: 5S ribosomal RNA [K01981]
* 141306279: 5S ribosomal RNA [K01981]
* 141306280: 5S ribosomal RNA [K01981]
* 141306281: 5S ribosomal RNA [K01981]
* 141306282: 5S ribosomal RNA [K01981]
* 141306283: 5S ribosomal RNA [K01981]
* 141306284: 5S ribosomal RNA [K01981]
* 141306285: 5S ribosomal RNA [K01981]
* 141306286: 5S ribosomal RNA [K01981]
* 141306287: 5S ribosomal RNA [K01981]
* 141306288: 5S ribosomal RNA [K01981]
* 141306289: 5S ribosomal RNA [K01981]
* 141306290: 5S ribosomal RNA [K01981]
* 141306291: 5S ribosomal RNA [K01981]
* 141306292: 5S ribosomal RNA [K01981]
* 141306293: 5S ribosomal RNA [K01981]
* 141306294: 5S ribosomal RNA [K01981]
* 141306295: 5S ribosomal RNA [K01981]
* 141306296: 5S ribosomal RNA [K01981]
* 141306297: 5S ribosomal RNA [K01981]
* 141306298: 5S ribosomal RNA [K01981]
* 141306299: 5S ribosomal RNA [K01981]
* 141306300: 5S ribosomal RNA [K01981]
* 141306301: 5S ribosomal RNA [K01981]
* 141306302: 5S ribosomal RNA [K01981]
* 141306303: 5S ribosomal RNA [K01981]
* 141306304: 5S ribosomal RNA [K01981]
* 141306305: 5S ribosomal RNA [K01981]
* 141306306: 5S ribosomal RNA [K01981]
* 141306307: 5S ribosomal RNA [K01981]
* 141306308: 5S ribosomal RNA [K01981]
* 141306309: 5S ribosomal RNA [K01981]
* 141306310: 5S ribosomal RNA [K01981]
* 141306311: 5S ribosomal RNA [K01981]
* 141306312: 5S ribosomal RNA [K01981]
* 141306313: 5S ribosomal RNA [K01981]
* 141306314: 5S ribosomal RNA [K01981]
* 141306315: 5S ribosomal RNA [K01981]
* 141306316: 5S ribosomal RNA [K01981]
* 141306317: 5S ribosomal RNA [K01981]
* 141306318: 5S ribosomal RNA [K01981]
* 141306319: 5S ribosomal RNA [K01981]
* 141306320: 5S ribosomal RNA [K01981]
* 141306321: 5S ribosomal RNA [K01981]
* 141306322: 5S ribosomal RNA [K01981]
* 141306323: 5S ribosomal RNA [K01981]
* 141306324: 5S ribosomal RNA [K01981]
* 141306325: 5S ribosomal RNA [K01981]
* 141306326: 5S ribosomal RNA [K01981]
* 141306327: 5S ribosomal RNA [K01981]
* 141306328: 5S ribosomal RNA [K01981]
* 141306329: 5S ribosomal RNA [K01981]
* 141306330: 5S ribosomal RNA [K01981]
* 141306331: 5S ribosomal RNA [K01981]
* 141306332: 5S ribosomal RNA [K01981]
* 141306333: 5S ribosomal RNA [K01981]
* 141306334: 5S ribosomal RNA [K01981]
* 141306335: 5S ribosomal RNA [K01981]
* 141306336: 5S ribosomal RNA [K01981]
* 141306337: 5S ribosomal RNA [K01981]
* 141306338: 5S ribosomal RNA [K01981]
* 141306339: 5S ribosomal RNA [K01981]
* 141306340: 5S ribosomal RNA [K01981]
* 141306341: 5S ribosomal RNA [K01981]
* 141306342: 5S ribosomal RNA [K01981]
* 141306343: 5S ribosomal RNA [K01981]
* 141306344: 5S ribosomal RNA [K01981]
* 141306345: 5S ribosomal RNA [K01981]
* 141306346: 5S ribosomal RNA [K01981]
* 141306347: 5S ribosomal RNA [K01981]
* 141306348: 5S ribosomal RNA [K01981]
* 141306349: 5S ribosomal RNA [K01981]
* 141306350: 5S ribosomal RNA [K01981]
* 141306351: 5S ribosomal RNA [K01981]
* 141306352: 5S ribosomal RNA [K01981]
* 141306353: 5S ribosomal RNA [K01981]
* 141306354: 5S ribosomal RNA [K01981]
* 141306355: 5S ribosomal RNA [K01981]
* 141306356: 5S ribosomal RNA [K01981]
* 141306357: 5S ribosomal RNA [K01981]
* 141306358: 5S ribosomal RNA [K01981]
* 141306359: 5S ribosomal RNA [K01981]
* 141306360: 5S ribosomal RNA [K01981]
* 141306361: 5S ribosomal RNA [K01981]
* 141306362: 5S ribosomal RNA [K01981]
* 141306363: 5S ribosomal RNA [K01981]
* 141306364: 5S ribosomal RNA [K01981]
* 141306365: 5S ribosomal RNA [K01981]
* 141306366: 5S ribosomal RNA [K01981]
* 141306367: 5S ribosomal RNA [K01981]
* 141306368: 5S ribosomal RNA [K01981]
* 141306369: 5S ribosomal RNA [K01981]
* 141306370: 5S ribosomal RNA [K01981]
* 141306371: 5S ribosomal RNA [K01981]
* 141306372: 5S ribosomal RNA [K01981]
* 141306373: 5S ribosomal RNA [K01981]
* 141306374: 5S ribosomal RNA [K01981]
* 141306375: 5S ribosomal RNA [K01981]
* 141306376: 5S ribosomal RNA [K01981]
* 141306377: 5S ribosomal RNA [K01981]
* 141306378: 5S ribosomal RNA [K01981]
* 141306379: 5S ribosomal RNA [K01981]
* 141306380: 5S ribosomal RNA [K01981]
* 141306381: 5S ribosomal RNA [K01981]
* 141306382: 5S ribosomal RNA [K01981]
* 141306383: 5S ribosomal RNA [K01981]
* 141306384: 5S ribosomal RNA [K01981]
* 141306385: 5S ribosomal RNA [K01981]
* 141306386: 5S ribosomal RNA [K01981]
* 141306387: 5S ribosomal RNA [K01981]
* 141306388: 5S ribosomal RNA [K01981]
* 141306389: 5S ribosomal RNA [K01981]
* 141306390: 5S ribosomal RNA [K01981]
* 141306391: 5S ribosomal RNA [K01981]
* 141306392: 5S ribosomal RNA [K01981]
* 141306393: 5S ribosomal RNA [K01981]
* 141306394: 5S ribosomal RNA [K01981]
* 141306395: 5S ribosomal RNA [K01981]
* 141306396: 5S ribosomal RNA [K01981]
* 141306397: 5S ribosomal RNA [K01981]
* 141306398: 5S ribosomal RNA [K01981]
* 141306399: 5S ribosomal RNA [K01981]
* 141306400: 5S ribosomal RNA [K01981]
* 141306401: 5S ribosomal RNA [K01981]
* 141306402: 5S ribosomal RNA [K01981]
* 141306403: 5S ribosomal RNA [K01981]
* 141306404: 5S ribosomal RNA [K01981]
* 141306405: 5S ribosomal RNA [K01981]
* 141306406: 5S ribosomal RNA [K01981]
* 141306407: 5S ribosomal RNA [K01981]
* 141306408: 5S ribosomal RNA [K01981]
* 141306409: 5S ribosomal RNA [K01981]
* 141306410: 5S ribosomal RNA [K01981]
* 141306411: 5S ribosomal RNA [K01981]
* 141306412: 5S ribosomal RNA [K01981]
* 141306413: 5S ribosomal RNA [K01981]
* 141306414: 5S ribosomal RNA [K01981]
* 141306415: 5S ribosomal RNA [K01981]
* 141306416: 5S ribosomal RNA [K01981]
* 141306417: 5S ribosomal RNA [K01981]
* 141306418: 5S ribosomal RNA [K01981]
* 141306419: 5S ribosomal RNA [K01981]
* 141306420: 5S ribosomal RNA [K01981]
* 141306421: 5S ribosomal RNA [K01981]
* 141306422: 5S ribosomal RNA [K01981]
* 141306423: 5S ribosomal RNA [K01981]
* 141306424: 5S ribosomal RNA [K01981]
* 141306425: 5S ribosomal RNA [K01981]
* 141306426: 5S ribosomal RNA [K01981]
* 141306427: 5S ribosomal RNA [K01981]
* 141306428: 5S ribosomal RNA [K01981]
* 141306429: 5S ribosomal RNA [K01981]
* 141306430: 5S ribosomal RNA [K01981]
* 141306431: 5S ribosomal RNA [K01981]
* 141306432: 5S ribosomal RNA [K01981]
* 141306433: 5S ribosomal RNA [K01981]
* 141306434: 5S ribosomal RNA [K01981]
* 141306435: 5S ribosomal RNA [K01981]
* 141306436: 5S ribosomal RNA [K01981]
* 141306437: 5S ribosomal RNA [K01981]
* 141306438: 5S ribosomal RNA [K01981]
* 141306439: 5S ribosomal RNA [K01981]
* 141306440: 5S ribosomal RNA [K01981]
* 141306441: 5S ribosomal RNA [K01981]
* 141306442: 5S ribosomal RNA [K01981]
* 141306443: 5S ribosomal RNA [K01981]
* 141306444: 5S ribosomal RNA [K01981]
* 141306445: 5S ribosomal RNA [K01981]
* 141306446: 5S ribosomal RNA [K01981]
* 141306447: 5S ribosomal RNA [K01981]
* 141306448: 5S ribosomal RNA [K01981]
* 141306449: 5S ribosomal RNA [K01981]
* 141306450: 5S ribosomal RNA [K01981]
* 141306451: 5S ribosomal RNA [K01981]
* 141306452: 5S ribosomal RNA [K01981]
* 141306453: 5S ribosomal RNA [K01981]
* 141306454: 5S ribosomal RNA [K01981]
* 141306455: 5S ribosomal RNA [K01981]
* 141306456: 5S ribosomal RNA [K01981]
* 141306457: 5S ribosomal RNA [K01981]
* 141306458: 5S ribosomal RNA [K01981]
* 141306459: 5S ribosomal RNA [K01981]
* 141306460: 5S ribosomal RNA [K01981]
* 141306461: 5S ribosomal RNA [K01981]
* 141306462: 5S ribosomal RNA [K01981]
* 141306463: 5S ribosomal RNA [K01981]
* 141306464: 5S ribosomal RNA [K01981]
* 141306466: 5S ribosomal RNA [K01981]
* 141306467: 5S ribosomal RNA [K01981]
* 141306468: 5S ribosomal RNA [K01981]
* 141306469: 5S ribosomal RNA [K01981]
* 141306470: 5S ribosomal RNA [K01981]
* 141306471: 5S ribosomal RNA [K01981]
* 141306472: 5S ribosomal RNA [K01981]
* 141306473: 5S ribosomal RNA [K01981]
* 141306474: 5S ribosomal RNA [K01981]
* 141306475: 5S ribosomal RNA [K01981]
* 141306477: 5S ribosomal RNA [K01981]
* 141306478: 5S ribosomal RNA [K01981]
* 141306479: 5S ribosomal RNA [K01981]
* 141306480: 5S ribosomal RNA [K01981]
* 141306481: 5S ribosomal RNA [K01981]
* 141306482: 5S ribosomal RNA [K01981]
* 141306483: 5S ribosomal RNA [K01981]
* 141306484: 5S ribosomal RNA [K01981]
* 141306485: 5S ribosomal RNA [K01981]
* 141306486: 5S ribosomal RNA [K01981]
* 141306487: 5S ribosomal RNA [K01981]
* 141306488: 5S ribosomal RNA [K01981]
* 141306489: 5S ribosomal RNA [K01981]
* 141306490: 5S ribosomal RNA [K01981]
* 141306491: 5S ribosomal RNA [K01981]
* 141306492: 5S ribosomal RNA [K01981]
* 141306493: 5S ribosomal RNA [K01981]
* 141306494: 5S ribosomal RNA [K01981]
* 141306495: 5S ribosomal RNA [K01981]
* 141306496: 5S ribosomal RNA [K01981]
* 141306497: 5S ribosomal RNA [K01981]
* 141306498: 5S ribosomal RNA [K01981]
* 141306499: 5S ribosomal RNA [K01981]
* 141306500: 5S ribosomal RNA [K01981]
* 141306501: 5S ribosomal RNA [K01981]
* 141306502: 5S ribosomal RNA [K01981]
* 141306503: 5S ribosomal RNA [K01981]
* 141306504: 5S ribosomal RNA [K01981]
* 141306505: 5S ribosomal RNA [K01981]
* 141306506: 5S ribosomal RNA [K01981]
* 141306507: 5S ribosomal RNA [K01981]
* 141306508: 5S ribosomal RNA [K01981]
* 141306509: 5S ribosomal RNA [K01981]
* 141306510: 5S ribosomal RNA [K01981]
* 141306511: 5S ribosomal RNA [K01981]
* 141306512: 5S ribosomal RNA [K01981]
* 141306513: 5S ribosomal RNA [K01981]
* 141306514: 5S ribosomal RNA [K01981]
* 141306515: 5S ribosomal RNA [K01981]
* 141306516: 5S ribosomal RNA [K01981]
* 141306517: 5S ribosomal RNA [K01981]
* 141306518: 5S ribosomal RNA [K01981]
* 141306519: 5S ribosomal RNA [K01981]
* 141306520: 5S ribosomal RNA [K01981]
* 141306521: 5S ribosomal RNA [K01981]
* 141306522: 5S ribosomal RNA [K01981]
* 141306523: 5S ribosomal RNA [K01981]
* 141306524: 5S ribosomal RNA [K01981]
* 141306525: 5S ribosomal RNA [K01981]
* 141306526: 5S ribosomal RNA [K01981]
* 141306527: 5S ribosomal RNA [K01981]
* 141306528: 5S ribosomal RNA [K01981]
* 141306529: 5S ribosomal RNA [K01981]
* 141306530: 5S ribosomal RNA [K01981]
* 141306531: 5S ribosomal RNA [K01981]
* 141306532: 5S ribosomal RNA [K01981]
* 141306533: 5S ribosomal RNA [K01981]
* 141306534: 5S ribosomal RNA [K01981]
* 141306535: 5S ribosomal RNA [K01981]
* 141306536: 5S ribosomal RNA [K01981]
* 141306537: 5S ribosomal RNA [K01981]
* 141306538: 5S ribosomal RNA [K01981]
* 141306539: 5S ribosomal RNA [K01981]
* 141306540: 5S ribosomal RNA [K01981]
* 141306541: 5S ribosomal RNA [K01981]
* 141306542: 5S ribosomal RNA [K01981]
* 141306543: 5S ribosomal RNA [K01981]
* 141306544: 5S ribosomal RNA [K01981]
* 141306545: 5S ribosomal RNA [K01981]
* 141306546: 5S ribosomal RNA [K01981]
* 141306547: 5S ribosomal RNA [K01981]
* 141306548: 5S ribosomal RNA [K01981]
* 141306549: 5S ribosomal RNA [K01981]
* 141306550: 5S ribosomal RNA [K01981]
* 141306551: 5S ribosomal RNA [K01981]
* 141306552: 5S ribosomal RNA [K01981]
* 141306553: 5S ribosomal RNA [K01981]
* 141306554: 5S ribosomal RNA [K01981]
* 141306556: 5S ribosomal RNA [K01981]
* 141306557: 5S ribosomal RNA [K01981]
* 141306558: 5S ribosomal RNA [K01981]
* 141306559: 5S ribosomal RNA [K01981]
* 141306560: 5S ribosomal RNA [K01981]
* 141306561: 5S ribosomal RNA [K01981]
* 141306562: 5S ribosomal RNA [K01981]
* 141306563: 5S ribosomal RNA [K01981]
* 141306564: 5S ribosomal RNA [K01981]
* 141306565: 5S ribosomal RNA [K01981]
* 141306566: 5S ribosomal RNA [K01981]
* 141306567: 5S ribosomal RNA [K01981]
* 141306568: 5S ribosomal RNA [K01981]
* 141306569: 5S ribosomal RNA [K01981]
* 141306570: 5S ribosomal RNA [K01981]
* 141306571: 5S ribosomal RNA [K01981]
* 141306572: 5S ribosomal RNA [K01981]
* 141306573: 5S ribosomal RNA [K01981]
* 141306574: 5S ribosomal RNA [K01981]
* 141306575: 5S ribosomal RNA [K01981]
* 141306576: 5S ribosomal RNA [K01981]
* 141306577: 5S ribosomal RNA [K01981]
* 141306578: 5S ribosomal RNA [K01981]
* 141306579: 5S ribosomal RNA [K01981]
* 141306580: 5S ribosomal RNA [K01981]
* 141306581: 5S ribosomal RNA [K01981]
* 141306582: 5S ribosomal RNA [K01981]
* 141306583: 5S ribosomal RNA [K01981]
* 141306584: 5S ribosomal RNA [K01981]
* 141306585: 5S ribosomal RNA [K01981]
* 141306586: 5S ribosomal RNA [K01981]
* 141306587: 5S ribosomal RNA [K01981]
* 141306588: 5S ribosomal RNA [K01981]
* 141306589: 5S ribosomal RNA [K01981]
* 141306590: 5S ribosomal RNA [K01981]
* 141306591: 5S ribosomal RNA [K01981]
* 141306592: 5S ribosomal RNA [K01981]
* 141306593: 5S ribosomal RNA [K01981]
* 141306594: 5S ribosomal RNA [K01981]
* 141306595: 5S ribosomal RNA [K01981]
* 141306596: 5S ribosomal RNA [K01981]
* 141306597: 5S ribosomal RNA [K01981]
* 141306598: 5S ribosomal RNA [K01981]
* 141306599: 5S ribosomal RNA [K01981]
* 141306600: 5S ribosomal RNA [K01981]
* 141306601: 5S ribosomal RNA [K01981]
* 141306602: 5S ribosomal RNA [K01981]
* 141306603: 5S ribosomal RNA [K01981]
* 141306604: 5S ribosomal RNA [K01981]
* 141306605: 5S ribosomal RNA [K01981]
* 141306606: 5S ribosomal RNA [K01981]
* 141306607: 5S ribosomal RNA [K01981]
* 141306608: 5S ribosomal RNA [K01981]
* 141306609: 5S ribosomal RNA [K01981]
* 141306610: 5S ribosomal RNA [K01981]
* 141306611: 5S ribosomal RNA [K01981]
* 141306612: 5S ribosomal RNA [K01981]
* 141306613: 5S ribosomal RNA [K01981]
* 141306614: 5S ribosomal RNA [K01981]
* 141306615: 5S ribosomal RNA [K01981]
* 141306616: 5S ribosomal RNA [K01981]
* 141306617: 5S ribosomal RNA [K01981]
* 141306618: 5S ribosomal RNA [K01981]
* 141306619: 5S ribosomal RNA [K01981]
* 141306620: 5S ribosomal RNA [K01981]
* 141306621: 5S ribosomal RNA [K01981]
* 141306622: 5S ribosomal RNA [K01981]

The pathway described above: Ribosome biogenesis in eukaryotes - Garra rufa (doctor fish)
KEGG pathway grf03008
